Pathway: Pyrimidine metabolism - Microbacterium terricola
KEGG pathway mtec00240
Organism: Microbacterium terricola (Prokaryotes > Bacteria > Actinomycetota > Microbacterium)
The steps and any description are KEGG's general ones. This genome's genes are matched to them by orthology.
Only part of this genome's gene assignments is listed here.
Class: Metabolism > Nucleotide metabolism

Pyrimidine deoxyribonucleotide biosynthesis, UDP => dTTP (module M00938, complete in this genome):
1. UDP => dUDP. dUDP + Thioredoxin disulfide + H2O <=> Thioredoxin + UDP (R02018, EC 1.17.4.1). Catalysed by ribonucleoside-diphosphate reductase alpha chain: nrdE (OAU46_05265); ribonucleoside-diphosphate reductase beta chain: nrdF (OAU46_05270).
2. dUDP <=> dUTP. ATP + dUDP <=> ADP + dUTP (R02331, EC 2.7.4.6). Catalysed by nucleoside-diphosphate kinase: ndk (OAU46_07505).
3. dUTP => dUMP. dUTP + H2O <=> dUMP + Diphosphate (R02100, EC 3.6.1.23). Catalysed by dUTP diphosphatase: dut (OAU46_08030).
4. dUMP => dTMP. 5,10-Methylenetetrahydrofolate + dUMP + NADPH + H+ <=> Tetrahydrofolate + dTMP + NADP+ (R06613, EC 2.1.1.148). Catalysed by thymidylate synthase (FAD): thyX (OAU46_10050).
5. dTMP => dTDP. ATP + dTMP <=> ADP + dTDP (R02094, EC 2.7.4.9). Catalysed by dTMP kinase: tmk (OAU46_04375).
6. dTDP <=> dTTP. ATP + dTDP <=> ADP + dTTP (R02093, EC 2.7.4.6). Catalysed by nucleoside-diphosphate kinase: ndk.

Pyrimidine ribonucleotide biosynthesis, UMP => UDP/UTP,CDP/CTP (module M00052, complete in this genome):
1. UMP <=> UDP. ATP + UMP <=> ADP + UDP (R00158, EC 2.7.4.22). Catalysed by uridylate kinase: pyrH (OAU46_07125).
2. UDP <=> UTP. ATP + UDP <=> ADP + UTP (R00156, EC 2.7.4.6). Catalysed by nucleoside-diphosphate kinase: ndk.
3. UTP => CTP. ATP + UTP + Ammonia <=> ADP + Orthophosphate + CTP (R00571, EC 6.3.4.2). Catalysed by CTP synthase: OAU46_09735. Alternatively: ATP + UTP + L-Glutamine + H2O <=> ADP + Orthophosphate + CTP + L-Glutamate (R00573, EC 6.3.4.2). Catalysed by CTP synthase: OAU46_09735.
4. CTP <=> CDP. ATP + CDP <=> ADP + CTP (R00570, EC 2.7.4.6). Catalysed by nucleoside-diphosphate kinase: ndk.

Deoxyribonucleotide biosynthesis, ADP/GDP/CDP/UDP => dATP/dGTP/dCTP/dUTP (module M00053, complete in this genome):
1. ADP => dADP. dADP + Thioredoxin disulfide + H2O <=> Thioredoxin + ADP (R02017, EC 1.17.4.1). Catalysed by ribonucleoside-diphosphate reductase alpha chain: nrdE; ribonucleoside-diphosphate reductase beta chain: nrdF.
2. dADP => dATP. ATP + dADP <=> ADP + dATP (R01137, EC 2.7.4.6). Catalysed by nucleoside-diphosphate kinase: ndk.
3. New starting compound: GDP => dGDP. dGDP + Thioredoxin disulfide + H2O <=> GDP + Thioredoxin (R02019, EC 1.17.4.1). Catalysed by ribonucleoside-diphosphate reductase alpha chain: nrdE; ribonucleoside-diphosphate reductase beta chain: nrdF.
4. dGDP => dGTP. ATP + dGDP <=> ADP + dGTP (R01857, EC 2.7.4.6). Catalysed by nucleoside-diphosphate kinase: ndk.
5. New starting compound: CDP => dCDP. dCDP + Thioredoxin disulfide + H2O <=> Thioredoxin + CDP (R02024, EC 1.17.4.1). Catalysed by ribonucleoside-diphosphate reductase alpha chain: nrdE; ribonucleoside-diphosphate reductase beta chain: nrdF.
6. dCDP <=> dCTP. ATP + dCDP <=> ADP + dCTP (R02326, EC 2.7.4.6). Catalysed by nucleoside-diphosphate kinase: ndk.
7. New starting compound: UDP => dUDP. Reaction R02018 (nrdE, nrdF), as in step 1 of module M00938.
8. dUDP <=> dUTP. Reaction R02331 (ndk), as in step 2 of module M00938.

De novo pyrimidine biosynthesis, glutamine (+ PRPP) => UMP (module M00051, partly present):
1. L-Glutamine => Carbamoyl phosphate. 2 ATP + L-Glutamine + HCO3- + H2O <=> 2 ADP + Orthophosphate + L-Glutamate + Carbamoyl phosphate (R00575, EC 6.3.5.5). Catalysed by carbamoyl-phosphate synthase large subunit: carB (OAU46_08410); carbamoyl-phosphate synthase small subunit: carA (OAU46_08405).
2. Carbamoyl phosphate => N-Carbamoyl-L-aspartate. Carbamoyl phosphate + L-Aspartate <=> Orthophosphate + N-Carbamoyl-L-aspartate (R01397, EC 2.1.3.2). Catalysed by aspartate carbamoyltransferase catalytic subunit: OAU46_08390.
3. N-Carbamoyl-L-aspartate <=> (S)-Dihydroorotate. (S)-Dihydroorotate + H2O <=> N-Carbamoyl-L-aspartate (R01993, EC 3.5.2.3). Catalysed by dihydroorotase: OAU46_08395.
4. (S)-Dihydroorotate <=> Orotate. (S)-Dihydroorotate + Quinone <=> Orotate + Hydroquinone (R01868, EC 1.3.5.2). Catalysed by dihydroorotate dehydrogenase: OAU46_09225.
5. Orotate + 5-Phospho-alpha-D-ribose 1-diphosphate <=> Orotidine 5'-phosphate. Orotidine 5'-phosphate + Diphosphate <=> Orotate + 5-Phospho-alpha-D-ribose 1-diphosphate (R01870, EC 2.4.2.10). Catalysed by orotate phosphoribosyltransferase: pyrE (OAU46_00340).
6. Orotidine 5'-phosphate => UMP. Orotidine 5'-phosphate <=> UMP + CO2 (R00965, EC 4.1.1.23). Catalysed by orotidine-5'-phosphate decarboxylase: pyrF (OAU46_08415).

Pyrimidine degradation, uracil => beta-alanine, thymine => 3-aminoisobutanoate (module M00046, partly present):
1. Uracil <=> 5,6-Dihydrouracil. Reaction R00978 or R00977.
2. 5,6-Dihydrouracil <=> 3-Ureidopropionate. 5,6-Dihydrouracil + H2O <=> 3-Ureidopropionate (R02269, EC 3.5.2.2). Catalysed by dihydropyrimidinase: hydA (OAU46_12925).
3. 3-Ureidopropionate => beta-Alanine. 3-Ureidopropionate + H2O <=> beta-Alanine + CO2 + Ammonia (R00905, EC 3.5.1.6). Catalysed by beta-ureidopropionase: OAU46_12920.
4. New starting compound: Thymine <=> (R)-5,6-Dihydrothymine. Reaction R01415 or R11026.
5. (R)-5,6-Dihydrothymine <=> (R)-3-Ureidoisobutyrate. (R)-5,6-Dihydrothymine + H2O <=> (R)-3-Ureidoisobutyrate (R03055, EC 3.5.2.2). Catalysed by dihydropyrimidinase: hydA.
6. (R)-3-Ureidoisobutyrate => (R)-3-Amino-2-methylpropanoate. (R)-3-Ureidoisobutyrate + H2O <=> (R)-3-Amino-2-methylpropanoate + CO2 + Ammonia (R04666, EC 3.5.1.6). Catalysed by beta-ureidopropionase: OAU46_12920.

Further reactions:
Uracil => UMP. UMP + Diphosphate <=> Uracil + 5-Phospho-alpha-D-ribose 1-diphosphate (R00966, EC 2.4.2.9). Catalysed by uracil phosphoribosyltransferase: upp (OAU46_02640); pyrimidine operon attenuation protein / uracil phosphoribosyltransferase: pyrR (OAU46_08385).
UMP => Uridine. UMP + H2O <=> Uridine + Orthophosphate (R00963, EC 3.1.3.5). Catalysed by 5'-nucleotidase: OAU46_00355.
dUMP => dUDP. ATP + dUMP <=> ADP + dUDP (R02098, EC 2.7.4.9). Catalysed by dTMP kinase: tmk.
dUMP => Deoxyuridine. dUMP + H2O <=> Deoxyuridine + Orthophosphate (R02102, EC 3.1.3.5). Catalysed by 5'-nucleotidase: OAU46_00355.
Deoxyuridine => dUMP. ATP + Deoxyuridine <=> ADP + dUMP (R02099, EC 2.7.1.21). Catalysed by thymidine kinase: OAU46_04290.
Deoxyuridine <=> Uracil. Deoxyuridine + Orthophosphate <=> Uracil + 2-Deoxy-D-ribose 1-phosphate (R02484, EC 2.4.2.4). Catalysed by thymidine phosphorylase: OAU46_11345.
dTMP => Thymidine. dTMP + H2O <=> Thymidine + Orthophosphate (R01569, EC 3.1.3.5). Catalysed by 5'-nucleotidase: OAU46_00355.
Thymidine => dTMP. ATP + Thymidine <=> ADP + dTMP (R01567, EC 2.7.1.21). Catalysed by thymidine kinase: OAU46_04290.
Thymidine <=> Thymine + 2-Deoxy-D-ribose 1-phosphate. Thymidine + Orthophosphate <=> Thymine + 2-Deoxy-D-ribose 1-phosphate (R01570, EC 2.4.2.4). Catalysed by thymidine phosphorylase: OAU46_11345.
CMP => Cytidine. CMP + H2O <=> Cytidine + Orthophosphate (R00511, EC 3.1.3.5). Catalysed by 5'-nucleotidase: OAU46_00355.
CMP <=> CDP. ATP + CMP <=> ADP + CDP (R00512, EC 2.7.4.25). Catalysed by CMP/dCMP kinase: cmk (OAU46_09695).
dCMP => Deoxycytidine. dCMP + H2O <=> Deoxycytidine + Orthophosphate (R01664, EC 3.1.3.5). Catalysed by 5'-nucleotidase: OAU46_00355.
dCMP <=> dCDP. ATP + dCMP <=> ADP + dCDP (R01665, EC 2.7.4.25). Catalysed by CMP/dCMP kinase: cmk.
2'-Deoxy-5-hydroxymethylcytidine-5'-diphosphate => 2'-Deoxy-5-hydroxymethylcytidine-5'-triphosphate. 2'-Deoxy-5-hydroxymethylcytidine-5'-diphosphate + ATP <=> 2'-Deoxy-5-hydroxymethylcytidine-5'-triphosphate + ADP (R00139, EC 2.7.4.6). Catalysed by nucleoside-diphosphate kinase: ndk.
Deoxycytidine => Deoxyuridine. Deoxycytidine + H2O <=> Deoxyuridine + Ammonia (R02485, EC 3.5.4.5). Catalysed by cytidine deaminase: OAU46_11350.
dCTP => dUTP. dCTP + H2O <=> dUTP + Ammonia (R02325, EC 3.5.4.13). Catalysed by dCTP deaminase: dcd (OAU46_15495).
Cytidine => Uridine. Cytidine + H2O <=> Uridine + Ammonia (R01878, EC 3.5.4.5). Catalysed by cytidine deaminase: OAU46_11350.

Modules complete in this genome:
Pyrimidine ribonucleotide biosynthesis, UMP => UDP/UTP,CDP/CTP (M00052)
Deoxyribonucleotide biosynthesis, ADP/GDP/CDP/UDP => dATP/dGTP/dCTP/dUTP (M00053)
Pyrimidine deoxyribonucleotide biosynthesis, UDP => dTTP (M00938)
